Organism: Micractinium conductrix. Proteins placed by automatic annotation (unreviewed entries).

Sub-pathway: S-adenosylmethioninamine from S-adenosyl-L-methionine
Step 1 of 1: adenosylmethionine decarboxylase (EC 4.1.1.50). Genes: C2E20_7009 (A0A2P6V5T4)
  S-adenosyl-L-methionine + H(+) = S-adenosyl 3-(methylsulfanyl)propylamine + CO2 [RHEA:15981]

Pathway: S-adenosylmethioninamine biosynthesis (amine and polyamine biosynthesis) in Micractinium conductrix.
